Path2Models BMID000000140799: genome-scale metabolic model of Arabidopsis thaliana
Generated automatically from KEGG and MetaCyc with the SuBliMinaL Toolbox for the Path2Models project (PMID 24180668). The file also holds 1596 placeholder transport steps without genes, one for each metabolite, which are not listed.

The model has 1673 reactions, 3134 metabolites and 2036 genes. Metabolites by compartment: intracellular 1551, extracellular 1550, biomass 33.
The model assigns no subsystems; reactions are grouped by the KEGG pathway of their KEGG reaction, so a group may be only a fragment of its pathway. Arrows are two-way because the pipeline did not curate directions.

Subsystems (reactions, genes):
- Purine metabolism: 84, 159
- Pyrimidine metabolism: 77, 117
- Arginine and proline metabolism: 54, 72
- Fatty acid biosynthesis: 53, 51
- Phenylpropanoid biosynthesis: 52, 138
- Amino sugar and nucleotide sugar metabolism: 50, 106
- Flavonoid biosynthesis: 49, 17
- Carotenoid biosynthesis: 45, 28
- Porphyrin and chlorophyll metabolism: 44, 47
- Glycolysis / Gluconeogenesis: 43, 131
- Cysteine and methionine metabolism: 43, 90
- Glycerophospholipid metabolism: 43, 71
- Steroid biosynthesis: 39, 33
- Glucosinolate biosynthesis: 37, 21
- Pyruvate metabolism: 36, 103
- Ubiquinone and other terpenoid-quinone biosynthesis: 35, 40
- Starch and sucrose metabolism: 34, 158
- Biosynthesis of unsaturated fatty acids: 34, 51
- Glycine, serine and threonine metabolism: 32, 65
- Reactions with no subsystem: 32, 166
- Terpenoid backbone biosynthesis: 32, 58
- Alanine, aspartate and glutamate metabolism: 32, 48
- Fatty acid degradation: 31, 48
- Phenylalanine, tyrosine and tryptophan biosynthesis: 31, 57
- Galactose metabolism: 30, 44
- Fatty acid elongation: 30, 53
- Valine, leucine and isoleucine degradation: 29, 62
- N-Glycan biosynthesis: 29, 43
- Inositol phosphate metabolism: 27, 59
- Citrate cycle (TCA cycle): 25, 76
- Glyoxylate and dicarboxylate metabolism: 25, 73
- Valine, leucine and isoleucine biosynthesis: 24, 22
- alpha-Linolenic acid metabolism: 24, 30
- Aminoacyl-tRNA biosynthesis: 24, 56
- Diterpenoid biosynthesis: 24, 16
- Brassinosteroid biosynthesis: 24, 8
- Carbon fixation in photosynthetic organisms: 23, 81
- Carbon fixation pathways in prokaryotes: 23, 99
- Glutathione metabolism: 23, 101
- One carbon pool by folate: 22, 25
- Pantothenate and CoA biosynthesis: 22, 32
- Folate biosynthesis: 22, 21
- Methane metabolism: 21, 166
- Tryptophan metabolism: 21, 48
- Pentose phosphate pathway: 20, 58
- Fructose and mannose metabolism: 20, 52
- Glycerolipid metabolism: 20, 45
- Sesquiterpenoid and triterpenoid biosynthesis: 20, 23
- Ascorbate and aldarate metabolism: 19, 39
- beta-Alanine metabolism: 18, 32
- Cyanoamino acid metabolism: 18, 51
- Nicotinate and nicotinamide metabolism: 18, 13
- Butanoate metabolism: 17, 42
- Sphingolipid metabolism: 17, 21
- Propanoate metabolism: 16, 24
- Pentose and glucuronate interconversions: 16, 67
- Tyrosine metabolism: 16, 36
- Various types of N-glycan biosynthesis: 15, 23
- Cutin, suberine and wax biosynthesis: 14, 20
- Lysine biosynthesis: 14, 19
- Phenylalanine metabolism: 13, 106
- Lysine degradation: 12, 33
- Sulfur metabolism: 12, 33
- Histidine metabolism: 12, 19
- Selenocompound metabolism: 12, 18
- Thiamine metabolism: 12, 10
- Biotin metabolism: 12, 13
- Nitrogen metabolism: 11, 33
- Ether lipid metabolism: 11, 28
- Stilbenoid, diarylheptanoid and gingerol biosynthesis: 10, 63
- Zeatin biosynthesis: 10, 22
- Glycosylphosphatidylinositol(GPI)-anchor biosynthesis: 9, 18
- Riboflavin metabolism: 9, 8
- Vitamin B6 metabolism: 9, 9
- Flavone and flavonol biosynthesis: 8, 5
- Lipopolysaccharide biosynthesis: 7, 10
- Caffeine metabolism: 6, 3
- Taurine and hypotaurine metabolism: 6, 25
- Arachidonic acid metabolism: 6, 16
- Isoquinoline alkaloid biosynthesis: 5, 18
- Tropane, piperidine and pyridine alkaloid biosynthesis: 5, 29
- Glycosaminoglycan degradation: 5, 7
- Monoterpenoid biosynthesis: 5, 5
- Chloroalkane and chloroalkene degradation: 5, 14
- C5-Branched dibasic acid metabolism: 4, 9
- Streptomycin biosynthesis: 4, 14
- Glycosphingolipid biosynthesis - ganglio series: 4, 5
- Lipoic acid metabolism: 4, 4
- Limonene and pinene degradation: 4, 63
- Anthocyanin biosynthesis: 4, 1
- Steroid hormone biosynthesis: 4, 1
- Benzoate degradation: 3, 5
- Synthesis and degradation of ketone bodies: 3, 4
- Insect hormone biosynthesis: 3, 2
- D-Glutamine and D-glutamate metabolism: 3, 11
- Styrene degradation: 3, 4
- Linoleic acid metabolism: 3, 9
- Glycosphingolipid biosynthesis - globo series: 3, 9
- Other types of O-glycan biosynthesis: 2, 4
- Indole alkaloid biosynthesis: 2, 7
- Phosphonate and phosphinate metabolism: 2, 2
- Chlorocyclohexane and chlorobenzene degradation: 2, 1
- Retinol metabolism: 2, 10
- Aminobenzoate degradation: 1, 2
- Biosynthesis of siderophore group nonribosomal peptides: 1, 3
- Novobiocin biosynthesis: 1, 15
- Atrazine degradation: 1, 1
- Betalain biosynthesis: 1, 2
- Caprolactam degradation: 1, 1
- Benzoxazinoid biosynthesis: 1, 2
- Tetracycline biosynthesis: 1, 6
- Aflatoxin biosynthesis: 1, 6
- Peptidoglycan biosynthesis: 1, 1
- Bisphenol degradation: 1, 57
- Fluorobenzoate degradation: 1, 1
- Butirosin and neomycin biosynthesis: 1, 6
- Biosynthesis of ansamycins: 1, 2
- Geraniol degradation: 1, 1

Biomass reaction BIOMASS_REACTION: glycine + L-tyrosine zwitterion + L-aspartate(1-) + L-lysinium(1+) + L-threonine zwitterion + L-isoleucine zwitterion + L-leucine zwitterion + L-valine zwitterion + L-argininium(1+) + L-asparagine zwitterion + glutamate(1-) + L-glutamine zwitterion + L-proline + L-histidine zwitterion + L-alanine zwitterion + L-serine + L-cysteine zwitterion + L-methionine zwitterion + L-phenylalanine + L-tryptophan zwitterion + AMP + GMP(3-) + CMP + UMP(2-) + dAMP + dGMP(2-) + dCMP(2-) + dTMP + glycogen + ATP => ADP + phosphate + biomass